Organism: Olea europaea
Source: MapMan bin assignment (PLAZA 5.0)

Subunit gamma (1):
Oeu051209.1

Subunit delta (1):
Oeu001061.1

MapMan bin: Photosynthesis > photophosphorylation > ATP synthase complex > peripheral CF1 subcomplex
Identifier: 1.1.9.2
Parent bin: Photosynthesis > photophosphorylation > ATP synthase complex
Child terms with annotated genes: Photosynthesis > photophosphorylation > ATP synthase complex > peripheral CF1 subcomplex > subunit gamma (1); Photosynthesis > photophosphorylation > ATP synthase complex > peripheral CF1 subcomplex > subunit delta (1)
